Organism: Quercus lobata
Source: MapMan bin assignment (PLAZA 5.0)

Genes assigned to this bin (1):
- LOC115975262 (Glutaredoxin family protein)

MapMan bin: Cytoskeleton organisation > plastid movement > actin filament-bundling factor (THRUMIN)
Identifier: 20.5.3
Parent bin: Cytoskeleton organisation > plastid movement
